Fatty acid biosynthesis in Fluviicola taffensis DSM 16823

Class: Lipid metabolism. Proteins placed by automatic annotation (unreviewed entries).

Member: beta-ketoacyl-[acyl-carrier-protein] synthase III (EC 2.3.1.180). Genes: fabH (Fluta_1251, F2IC20)
  malonyl-[ACP] + acetyl-CoA + H(+) = 3-oxobutanoyl-[ACP] + CO2 + CoA [RHEA:12080]
Member: 3-oxoacyl-[acyl-carrier-protein] reductase (EC 1.1.1.100). Genes: Fluta_3559 (F2IDB3)
  a (3R)-hydroxyacyl-[ACP] + NADP(+) = a 3-oxoacyl-[ACP] + NADPH + H(+) [RHEA:17397]
Member: beta-ketoacyl-[acyl-carrier-protein] synthase I (EC 2.3.1.41); beta-ketoacyl-[acyl-carrier-protein] synthase II (EC 2.3.1.179). Genes: Fluta_2075 (F2I9A4), Fluta_1899 (F2IJ28)
  a fatty acyl-[ACP] + malonyl-[ACP] + H(+) = a 3-oxoacyl-[ACP] + holo-[ACP] + CO2 [RHEA:22836]
  (9Z)-hexadecenoyl-[ACP] + malonyl-[ACP] + H(+) = 3-oxo-(11Z)-octadecenoyl-[ACP] + holo-[ACP] + CO2 [RHEA:55040]
Other members. Genes: Fluta_1252 (F2IC21), acpP (Fluta_1898, F2IJ27)
